UDP-alpha-D-glucuronate biosynthesis in Halomonas cerina

Class: Nucleotide-sugar biosynthesis. Proteins placed by automatic annotation (unreviewed entries).

Sub-pathway: UDP-alpha-D-glucuronate from UDP-alpha-D-glucose
Step 1 of 1: UDP-glucose 6-dehydrogenase (EC 1.1.1.22). Genes: FHR94_000024 (A0A839V8B3)
  UDP-alpha-D-glucose + 2 NAD(+) + H2O = UDP-alpha-D-glucuronate + 2 NADH + 3 H(+) [RHEA:23596]
